AGORA2 Escherichia coli ERR2221401: Aminosugar metabolism
Organism: Escherichia coli ERR2221401
13 reactions and 12 genes.

- N-acetylneuraminate -> N-acetyl-D-mannosamine + Pyruvate in the cytosol. N-Acetylneuraminate lyase (EC 4.1.3.3), encoded by ERR2221401.contigs.RAST.CDS.3905.
- N-acetyl-D-mannosamine + ATP -> N-acetyl-D-mannosamine 6-phosphate(2-) + ADP + H+ in the cytosol. N-Acetyl-D-Mannosamine Kinase (EC 2.7.1.60), encoded by ERR2221401.contigs.RAST.CDS.3902.
- N-acetyl-D-mannosamine 6-phosphate(2-) <-> N-acetyl-D-glucosamine 6-phosphate(2-) in the cytosol. N-acetylmannosamine 6-phosphate epimerase (EC 5.1.3.9), encoded by ERR2221401.contigs.RAST.CDS.3903.
- N-acetyl-D-glucosamine 6-phosphate(2-) + H2O -> Acetate + D-Glucosamine 6-phosphate in the cytosol. N-Acetylglucosamine-6-Phosphate Deacetylase (EC 3.5.1.25), encoded by ERR2221401.contigs.RAST.CDS.744.
- D-Glucosamine 6-phosphate + H2O -> D-Fructose 6-phosphate + Ammonium in the cytosol. Glucosamine-6-Phosphate Deaminase (EC 3.5.99.6), encoded by ERR2221401.contigs.RAST.CDS.743.
- D-Fructose 6-phosphate + L-glutamine -> D-Glucosamine 6-phosphate + L-glutamate in the cytosol. Glutamine-Fructose-6-Phosphate Transaminase (EC 2.6.1.16), encoded by ERR2221401.contigs.RAST.CDS.695.
- H2O + UDP-N-acetyl-alpha-D-glucosamine(2-) <-> N-acetyl-D-mannosamine + H+ + UDP in the cytosol. UDP-N-acetyl-D-glucosamine 2-epimerase (Hydrolysis) (EC 3.2.1.183, 5.1.3.14, 5.1.3.7), encoded by ERR2221401.contigs.RAST.CDS.3517.
- N-Acetyl-D-glucosamine 1-phosphate + H+ + UTP -> Diphosphate + UDP-N-acetyl-alpha-D-glucosamine(2-) in the cytosol. UDP-N-Acetylglucosamine Diphosphorylase (EC 2.7.7.23), encoded by ERR2221401.contigs.RAST.CDS.696 and ERR2221401.contigs.RAST.CDS.696.
- UDP-N-acetyl-alpha-D-glucosamine(2-) <-> UDP-N-acetyl-D-mannosamine in the cytosol. UDP-N-acetylglucosamine 2-epimerase (EC 5.1.3.14), encoded by ERR2221401.contigs.RAST.CDS.3517.
- H2O + 2 NAD+ + UDP-N-acetyl-D-mannosamine -> 3 H+ + 2 NADH + UDP-N-acetyl-D-mannosaminouronate in the cytosol. UDP-N-acetyl-D-mannosamine oxidoreductase (EC 1.1.1.336), encoded by ERR2221401.contigs.RAST.CDS.3516.
- UDP-N-acetyl-alpha-D-glucosamine(2-) <-> UDP-N-acetyl-D-galactosamine(2-) in the cytosol. UDP-N-Acetylglucosamine 4-Epimerase (EC 5.1.3.7), encoded by ERR2221401.contigs.RAST.CDS.3239 or ERR2221401.contigs.RAST.CDS.3239.
- (R)-3-Hydroxytetradecanoyl-[acyl-carrier protein] + UDP-N-acetyl-alpha-D-glucosamine(2-) <-> acyl carrier protein + UDP-3-O-(3-hydroxytetradecanoyl)-N-acetylglucosamine in the cytosol. UDP-N-acetylglucosamine acyltransferase (EC 2.3.1.129), encoded by ERR2221401.contigs.RAST.CDS.4831.
- Phosphoenolpyruvate + UDP-N-acetyl-alpha-D-glucosamine(2-) <-> phosphate + UDP-N-acetyl-3-O-(1-carboxyvinyl)-D-glucosamine in the cytosol. UDP-N-acetylglucosamine 1-carboxyvinyltransferase (EC 2.5.1.7), encoded by ERR2221401.contigs.RAST.CDS.3875.